1852364.3 (emmamglass/ProbioticsAndWomensHealth): Fatty acid elongation
Organism: Enterococcus timonensis
7 reactions and 1 gene.
The model file names no subsystems; reactions are grouped by the subsystem or pathway that their identifiers have in BiGG, VMH, KEGG or MetaCyc, so a group may be only a fragment of its pathway.
Gene identifiers with a prefix, such as dex:HWD60_13890, appear to be sequence matches in KEGG and can belong to other species.

reaction | equation | compartment | EC | gene rule | PMID
Enoyl-Coa Hydratase (C8:0) | (S)-Hydroxyoctanoyl-CoA ⇌ (2E)-Octenoyl-CoA + H2O | cytosol | 4.2.1.17, 4.2.1.74 | dex:HWD60_13890 | -
Enoyl-Coa Hydratase (C6:0) | (S)-Hydroxyhexanoyl-CoA ⇌ (2E)-Hexenoyl-CoA + H2O | cytosol | 4.2.1.-, 4.2.1.17, 4.2.1.74 | dex:HWD60_13890 | -
Enoyl-Coa Hydratase (C14:0) | (S)-3-Hydroxytetradecanoyl-CoA ⇌ (2E)-Tetradecenoyl-CoA + H2O | cytosol | 4.2.1.17, 4.2.1.74 | dex:HWD60_13890 | -
Enoyl-Coa Hydratase (C12:0) | (S)-3-Hydroxydodecanoyl-CoA ⇌ (2E)-Dodecenoyl-CoA + H2O | cytosol | 4.2.1.17, 4.2.1.74 | dex:HWD60_13890 | -
Enoyl-Coa Hydratase (C10:0) | (S)-Hydroxydecanoyl-CoA ⇌ (2E)-Decenoyl-CoA + H2O | cytosol | 4.2.1.17, 4.2.1.74 | dex:HWD60_13890 | -
(3S)-3-Hydroxyacyl-CoA hydro-lyase | (S)-3-Hydroxyacyl-CoA ⇌ trans-2-Enoyl-CoA + H2O | cytosol | 4.2.1.-, 4.2.1.134, 4.2.1.17 | dex:HWD60_13890 | -
Enoyl-Coa Hydratase (C16:0) | (S)-3-Hydroxyhexadecanoyl-CoA ⇌ (2E)-Hexadecenoyl-CoA + H2O | cytosol | 4.2.1.17, 4.2.1.74 | dex:HWD60_13890 | -